L-tyrosine biosynthesis in Saccharomyces cerevisiae x Saccharomyces kudriavzevii VIN7

Class: Amino-acid biosynthesis. Proteins placed by automatic annotation (unreviewed entries).

Sub-pathway: (4-hydroxyphenyl)pyruvate from prephenate (NADP(+) route)
Step 1 of 1: prephenate dehydrogenase (NADP(+)) (EC 1.3.1.13). Genes: VIN7_0320 (H0GCM8), VIN7_5674 (H0GRF6)
  prephenate + NADP(+) = 3-(4-hydroxyphenyl)pyruvate + CO2 + NADPH [RHEA:21640]
